# Bacterial secretion system - Mammaliicoccus fleurettii
KEGG pathway sff03070
Organism: Mammaliicoccus fleurettii (Prokaryotes > Bacteria > Bacilli > Mammaliicoccus)
Projected from a reference pathway through KEGG orthologs, so not all of it need apply to this organism.
Class: Environmental Information Processing > Membrane transport

## Genes
* FOB90_02155: protein translocase subunit SecDF [K12257]
* secE (FOB90_08885): preprotein translocase subunit SecE [K03073]
* secG (FOB90_10165): preprotein translocase subunit SecG [K03075]
* secY (FOB90_04675): preprotein translocase subunit SecY [K03076]
* yajC (FOB90_02160): preprotein translocase subunit YajC [K03210]
* yidC (FOB90_04105): membrane protein insertase YidC [K03217]
* yidC (FOB90_07390): membrane protein insertase YidC [K03217]
* secA2 (FOB90_06555): accessory Sec system translocase SecA2 [K03070; EC 7.4.2.8]
* secA (FOB90_10030): preprotein translocase subunit SecA [K03070; EC 7.4.2.8]
* ftsY (FOB90_11875): signal recognition particle-docking protein FtsY [K03110]
* FOB90_11885: signal recognition particle protein [K03106; EC 3.6.5.4]
